A KEGG organism pathway
Organism: Candidatus Arsenophonus lipoptenae (Prokaryotes > Bacteria > Enterobacteria > Arsenophonus)
Genes are placed on KEGG's reference pathway by orthology. The organism may not use every step.
Only part of this genome's gene assignments is listed here.

## Reaction sequence 1
(1) D-Fructose 6-phosphate => D-Glucosamine 6-phosphate. L-Glutamine + D-Fructose 6-phosphate <=> L-Glutamate + D-Glucosamine 6-phosphate (R00768, EC 2.6.1.16). Catalysed by glutamine---fructose-6-phosphate transaminase (isomerizing): glmS (AUT07_00354).
(2) D-Glucosamine 6-phosphate <=> alpha-D-Glucosamine 1-phosphate. alpha-D-Glucosamine 1-phosphate <=> D-Glucosamine 6-phosphate (R02060, EC 5.4.2.10). Catalysed by phosphoglucosamine mutase: glmM (AUT07_00622).
(3) alpha-D-Glucosamine 1-phosphate => N-Acetyl-alpha-D-glucosamine 1-phosphate. Acetyl-CoA + alpha-D-Glucosamine 1-phosphate <=> CoA + N-Acetyl-alpha-D-glucosamine 1-phosphate (R05332, EC 2.3.1.157). Catalysed by bifunctional UDP-N-acetylglucosamine pyrophosphorylase / glucosamine-1-phosphate N-acetyltransferase: glmU (AUT07_00355).
(4) N-Acetyl-alpha-D-glucosamine 1-phosphate => UDP-N-acetyl-alpha-D-glucosamine. UTP + N-Acetyl-alpha-D-glucosamine 1-phosphate <=> Diphosphate + UDP-N-acetyl-alpha-D-glucosamine (R00416, EC 2.7.7.23). Catalysed by bifunctional UDP-N-acetylglucosamine pyrophosphorylase / glucosamine-1-phosphate N-acetyltransferase: glmU.
(5) UDP-N-acetyl-alpha-D-glucosamine => UDP-N-acetyl-3-(1-carboxyvinyl)-D-glucosamine. Phosphoenolpyruvate + UDP-N-acetyl-alpha-D-glucosamine <=> UDP-N-acetyl-3-(1-carboxyvinyl)-D-glucosamine + Orthophosphate (R00660, EC 2.5.1.7). Catalysed by UDP-N-acetylglucosamine 1-carboxyvinyltransferase: murA (AUT07_00437).
(6) UDP-N-acetyl-3-(1-carboxyvinyl)-D-glucosamine => UDP-N-acetylmuramate. UDP-N-acetylmuramate + NAD+ <=> UDP-N-acetyl-3-(1-carboxyvinyl)-D-glucosamine + NADH + H+ (R03191, EC 1.3.1.98). Catalysed by UDP-N-acetylmuramate dehydrogenase: murB (AUT07_00357). Alternatively: UDP-N-acetylmuramate + NADP+ <=> UDP-N-acetyl-3-(1-carboxyvinyl)-D-glucosamine + NADPH + H+ (R03192, EC 1.3.1.98). Catalysed by UDP-N-acetylmuramate dehydrogenase: murB.

## Reaction sequence 2 (genes listed for only part of it)
(1) alpha-D-Glucose => alpha-D-Glucose 6-phosphate. Reaction R01786 or R02189.
(2) alpha-D-Glucose 6-phosphate <=> D-Glucose 1-phosphate. D-Glucose 1-phosphate <=> alpha-D-Glucose 6-phosphate (R00959, EC 5.4.2.2). Catalysed by phosphoglucomutase: pgm (AUT07_00458).
(3) D-Glucose 1-phosphate <=> UDP-glucose. UTP + D-Glucose 1-phosphate <=> Diphosphate + UDP-glucose (R00289, EC 2.7.7.9). Catalysed by UTP--glucose-1-phosphate uridylyltransferase: galU (AUT07_00061).

## Further reactions
UDP-glucose <=> UDP-alpha-D-galactose (R00291, EC 5.1.3.2). Catalysed by UDP-glucose 4-epimerase: galE (AUT07_00107).
N-Acetyl-D-glucosamine => N-Acetyl-D-glucosamine 6-phosphate. Protein N(pi)-phospho-L-histidine + N-Acetyl-D-glucosamine <=> Protein histidine + N-Acetyl-D-glucosamine 6-phosphate (R05199, EC 2.7.1.193). Catalysed by sugar PTS system EIIA component: crr (AUT07_00036).
N-Acetylmuramate => N-Acetylmuramic acid 6-phosphate. N-Acetylmuramate + Protein N(pi)-phospho-L-histidine <=> N-Acetylmuramic acid 6-phosphate + Protein histidine (R08559, EC 2.7.1.192). Catalysed by sugar PTS system EIIA component: crr.
alpha-D-Glucose 6-phosphate <=> beta-D-Fructose 6-phosphate (R02740, EC 5.3.1.9). Catalysed by glucose-6-phosphate isomerase: pgi (AUT07_00640).
alpha-D-Glucose 6-phosphate <=> D-Fructose 6-phosphate (R13199, EC 5.3.1.9). Catalysed by glucose-6-phosphate isomerase: pgi.
D-Glucose => alpha-D-Glucose 6-phosphate. Protein N(pi)-phospho-L-histidine + D-Glucose <=> Protein histidine + alpha-D-Glucose 6-phosphate (R02738, EC 2.7.1.199). Catalysed by sugar PTS system EIIA component: crr.

The pathway described above: Amino sugar and nucleotide sugar metabolism - Candidatus Arsenophonus lipoptenae
KEGG pathway asy00520
Class: Metabolism > Glycan biosynthesis and metabolism

## Modules complete in this genome
UDP-GlcNAc biosynthesis, prokaryotes, Fru-6P => UDP-GlcNAc (M00909)
UDP-MurNAc biosynthesis, Fru-6P => UDP-MurNAc (M00995)
